Biotin metabolism in Lelliottia amnigena
Subsystem of Lelliottia_amnigena_S34_bc34_testmultiplegenomes (TheMEMOLab/SalmonMicrobialGenomeAtlas_SMGA), a genome-scale metabolic model of Lelliottia amnigena. It holds 6 reactions and 11 genes.
The model file names no subsystems; reactions are grouped by the subsystem or pathway that their identifiers have in BiGG, VMH, KEGG or MetaCyc, so a group may be only a fragment of its pathway.

1. 7 8 Diaminononanoate carbon dioxide cyclo ligase, EC 6.3.3.3
   ATP + CO2 + 7,8-Diaminononanoate → 3 H+ + ADP + Phosphate + Dethiobiotin  (cytosol)
   Genes: Lelliottia_amnigena_S34_bc34__testmultiplegenomes.RAST.CDS.1413 or Lelliottia_amnigena_S34_bc34__testmultiplegenomes.RAST.CDS.369 or Lelliottia_amnigena_S34_bc34__testmultiplegenomes.RAST.CDS.368 or Lelliottia_amnigena_S34_bc34__testmultiplegenomes.RAST.CDS.1414

2. 6 Carboxyhexanoyl CoA L alanine C carboxyhexanoyltransferase decarboxylating, EC 2.3.1.47
   H+ + L-Alanine + Pimeloyl-CoA → CO2 + CoA + 8-Amino-7-oxononanoate  (cytosol)
   Genes: Lelliottia_amnigena_S34_bc34__testmultiplegenomes.RAST.CDS.364 or Lelliottia_amnigena_S34_bc34__testmultiplegenomes.RAST.CDS.365

3. Biotin sulfoxide reductase
   H+ + NADPH + D-biotin d-sulfoxide → H2O + NADP+ + Biotin  (cytosol)
   Genes: (Lelliottia_amnigena_S34_bc34__testmultiplegenomes.RAST.CDS.5046 or Lelliottia_amnigena_S34_bc34__testmultiplegenomes.RAST.CDS.5045) or (Lelliottia_amnigena_S34_bc34__testmultiplegenomes.RAST.CDS.5046 or Lelliottia_amnigena_S34_bc34__testmultiplegenomes.RAST.CDS.5045)

4. biotin CoA ligase AMP forming, EC 6.2.1.11, 6.3.4.10, 6.3.4.11
   ATP + Biotin → Diphosphate + Biotinyl 5 AMP  (cytosol)
   Genes: Lelliottia_amnigena_S34_bc34__testmultiplegenomes.RAST.CDS.4543

5. Biotinyl 5 AMP apo carboxylase ligase AMP forming, EC 6.3.4.10, 6.3.4.11, 6.3.4.15
   Biotinyl 5 AMP + Apocarboxylase (Lys residue) ⇌ H+ + AMP + Holocarboxylase (biotin covalent bound to Lys residue of apoC)  (cytosol)
   Genes: Lelliottia_amnigena_S34_bc34__testmultiplegenomes.RAST.CDS.4543

6. pimelyl acyl carrier protein methyl ester hydrolase, EC 3.1.1.85
   H2O + O-[S-(6-methoxycarbonylhexanoyl)pantetheine-4'-phosphoryl]-L-serine(1-) residue ⇌ Methanol + 7-Hydroxy-7-oxoheptanoyl-[acyl-carrier protein]  (cytosol)
   Genes: Lelliottia_amnigena_S34_bc34__testmultiplegenomes.RAST.CDS.4365 or Lelliottia_amnigena_S34_bc34__testmultiplegenomes.RAST.CDS.4366

Genes: Lelliottia_amnigena_S34_bc34__testmultiplegenomes.RAST.CDS.4543, Lelliottia_amnigena_S34_bc34__testmultiplegenomes.RAST.CDS.1413, Lelliottia_amnigena_S34_bc34__testmultiplegenomes.RAST.CDS.369, Lelliottia_amnigena_S34_bc34__testmultiplegenomes.RAST.CDS.368, Lelliottia_amnigena_S34_bc34__testmultiplegenomes.RAST.CDS.1414, Lelliottia_amnigena_S34_bc34__testmultiplegenomes.RAST.CDS.364, Lelliottia_amnigena_S34_bc34__testmultiplegenomes.RAST.CDS.365, Lelliottia_amnigena_S34_bc34__testmultiplegenomes.RAST.CDS.5046, Lelliottia_amnigena_S34_bc34__testmultiplegenomes.RAST.CDS.5045, Lelliottia_amnigena_S34_bc34__testmultiplegenomes.RAST.CDS.4365, Lelliottia_amnigena_S34_bc34__testmultiplegenomes.RAST.CDS.4366